L-kynurenine degradation in Trinickia fusca

Class: Amino-acid degradation. Proteins placed by automatic annotation (unreviewed entries).

Sub-pathway: L-alanine and anthranilate from L-kynurenine
Step 1 of 1: kynureninase (EC 3.7.1.3). Genes: kynU (D7S89_09460, A0A494XLU7)
  3-hydroxy-L-kynurenine + H2O = 3-hydroxyanthranilate + L-alanine + H(+) [RHEA:25143]
  L-kynurenine + H2O = anthranilate + L-alanine + H(+) [RHEA:16813]
